Organism: Desulfosporosinus orientis DSM 765. Proteins placed by automatic annotation (unreviewed entries).

Sub-pathway: 2-hydroxy-3-oxobutyl phosphate from D-ribulose 5-phosphate
Step 1 of 1: 3,4-dihydroxy-2-butanone-4-phosphate synthase (EC 4.1.99.12). Genes: ribB (Desor_4532, G7W9M1)
  D-ribulose 5-phosphate = (2S)-2-hydroxy-3-oxobutyl phosphate + formate + H(+) [RHEA:18457]
Step 1 of 1: 3,4-dihydroxy-2-butanone-4-phosphate synthase (EC 4.1.99.12); GTP cyclohydrolase II (EC 3.5.4.25). Genes: ribBA (Desor_3281, G7WBM5)
  D-ribulose 5-phosphate = (2S)-2-hydroxy-3-oxobutyl phosphate + formate + H(+) [RHEA:18457]
  GTP + 4 H2O = 2,5-diamino-6-hydroxy-4-(5-phosphoribosylamino)-pyrimidine + formate + 2 phosphate + 3 H(+) [RHEA:23704]

Sub-pathway: 5-amino-6-(D-ribitylamino)uracil from GTP
Step 2 of 4: diaminohydroxyphosphoribosylaminopyrimidine deaminase (EC 3.5.4.26); 5-amino-6-(5-phosphoribosylamino)uracil reductase (EC 1.1.1.193). Genes: Desor_3279 (G7WBM3)
  2,5-diamino-6-hydroxy-4-(5-phosphoribosylamino)-pyrimidine + H2O + H(+) = 5-amino-6-(5-phospho-D-ribosylamino)uracil + NH4(+) [RHEA:21868]
  5-amino-6-(5-phospho-D-ribitylamino)uracil + NADP(+) = 5-amino-6-(5-phospho-D-ribosylamino)uracil + NADPH + H(+) [RHEA:17845]

Sub-pathway: riboflavin from 2-hydroxy-3-oxobutyl phosphate and 5-amino-6-(D-ribitylamino)uracil
Step 1 of 2: 6,7-dimethyl-8-ribityllumazine synthase (EC 2.5.1.78). Genes: ribH (Desor_3282, G7WBM6)
  (2S)-2-hydroxy-3-oxobutyl phosphate + 5-amino-6-(D-ribitylamino)uracil = 6,7-dimethyl-8-(1-D-ribityl)lumazine + phosphate + 2 H2O + H(+) [RHEA:26152]

Pathway: riboflavin biosynthesis (cofactor biosynthesis) in Desulfosporosinus orientis DSM 765.
